Organism: Manihot esculenta
Source: MapMan bin assignment (MapMan store resource 540)

Genes assigned to this bin (13):
LOC110603408 LOC110623985 LOC110606423 LOC110606827 LOC110618755 LOC110614740 LOC110604923 LOC110620644 LOC110612168 LOC110616342 LOC110625194 LOC110618418 LOC110609643

MapMan bin: Multi-process regulation > ROP-GTPase regulatory system > ROP GTPase effector activities > GTPase effector (BDR)
Identifier: 27.5.5.3
Parent bin: Multi-process regulation > ROP-GTPase regulatory system > ROP GTPase effector activities
